Organism: Marinomonas aquimarina. Proteins placed by automatic annotation (unreviewed entries).

Sub-pathway: D-glyceraldehyde 3-phosphate and glycerone phosphate from D-glucose
Step 2 of 4: glucose-6-phosphate isomerase (EC 5.3.1.9). Genes: pgi (MAQ5080_01567, A0A1A8TBI8)
  alpha-D-glucose 6-phosphate = beta-D-fructose 6-phosphate [RHEA:11816]
Step 4 of 4: fructose-bisphosphate aldolase (EC 4.1.2.13). Genes: fbaA (MAQ5080_03386, A0A1A8TPL9)
  beta-D-fructose 1,6-bisphosphate = D-glyceraldehyde 3-phosphate + dihydroxyacetone phosphate [RHEA:14729]

Sub-pathway: D-glyceraldehyde 3-phosphate from glycerone phosphate
Step 1 of 1: triose-phosphate isomerase (EC 5.3.1.1). Genes: tpiA (MAQ5080_00924, A0A1A8T7N4)
  D-glyceraldehyde 3-phosphate = dihydroxyacetone phosphate [RHEA:18585]

Sub-pathway: pyruvate from D-glyceraldehyde 3-phosphate
Step 2 of 5: phosphoglycerate kinase (EC 2.7.2.3). Genes: pgk (MAQ5080_03387, A0A1A8TSB3)
  (2R)-3-phosphoglycerate + ATP = (2R)-3-phospho-glyceroyl phosphate + ADP [RHEA:14801]
Step 3 of 5: phosphoglycerate mutase (2,3-diphosphoglycerate-dependent) (EC 5.4.2.11); phosphoglycerate mutase (2,3-diphosphoglycerate-independent) (EC 5.4.2.12). Genes: gpmI (MAQ5080_03170, A0A1A8TMY7)
  (2R)-2-phosphoglycerate = (2R)-3-phosphoglycerate [RHEA:15901]
Step 4 of 5: phosphopyruvate hydratase (EC 4.2.1.11). Genes: eno (MAQ5080_00031, A0A1A8T0E9)
  (2R)-2-phosphoglycerate = phosphoenolpyruvate + H2O [RHEA:10164]
Step 5 of 5: pyruvate kinase (EC 2.7.1.40). Genes: pykA (MAQ5080_01072, A0A1A8T8S6)
  pyruvate + ATP = phosphoenolpyruvate + ADP + H(+) [RHEA:18157]

Pathway: glycolysis (carbohydrate degradation) in Marinomonas aquimarina.
